LPS core biosynthesis in Rhizobium rhizogenes K84

Class: Bacterial outer membrane biogenesis. Proteins placed by automatic annotation (unreviewed entries).

Member: lipid IVA 3-deoxy-D-manno-octulosonic acid transferase (EC 2.4.99.12). Genes: kdtA (Arad_1090, B9JA07)
  lipid IVA (E. coli) + CMP-3-deoxy-beta-D-manno-octulosonate = alpha-Kdo-(2->6)-lipid IVA (E. coli) + CMP + H(+) [RHEA:28066]
